Organism: Streptococcus pneumoniae R6. Proteins placed by automatic annotation (unreviewed entries).

Sub-pathway: phosphatidylglycerol from CDP-diacylglycerol
Step 1 of 2: CDP-diacylglycerol--glycerol-3-phosphate 1-phosphatidyltransferase (EC 2.7.8.5). Genes: pgsA (spr2027, Q8DMX8)
  a CDP-1,2-diacyl-sn-glycerol + sn-glycerol 3-phosphate = a 1,2-diacyl-sn-glycero-3-phospho-(1'-sn-glycero-3'-phosphate) + CMP + H(+) [RHEA:12593]

Pathway: phosphatidylglycerol biosynthesis (phospholipid metabolism) in Streptococcus pneumoniae R6.
